Pathway: D-Amino acid metabolism - Microbacterium plantarum
KEGG pathway mpln00470
Organism: Microbacterium plantarum (Prokaryotes > Bacteria > Actinomycetota > Microbacterium)
Genes are placed on KEGG's reference pathway by orthology. The organism may not use every step.
Only part of this genome's gene assignments is listed here.
Class: Metabolism > Metabolism of other amino acids

Reactions
  L-Alanine <=> D-Alanine (R00401, EC 5.1.1.1). Catalysed by alanine racemase: alr (VC184_13225).
  D-Glutamine => D-Glutamate. D-Glutamine + H2O <=> D-Glutamate + Ammonia (R01579, EC 3.5.1.2). Catalysed by glutaminase: glsA (VC184_05880); phosphoribosylformylglycinamidine synthase subunit PurQ / glutaminase: purQ (VC184_00840).
  D-Glutamate => UDP-N-acetylmuramoyl-L-alanyl-D-glutamate. ATP + UDP-N-acetylmuramoyl-L-alanine + D-Glutamate <=> ADP + Orthophosphate + UDP-N-acetylmuramoyl-L-alanyl-D-glutamate (R02783, EC 6.3.2.9). Catalysed by UDP-N-acetylmuramoylalanine--D-glutamate ligase: murD (VC184_05395).
  L-Glutamate <=> D-Glutamate (R00260, EC 5.1.1.3). Catalysed by glutamate racemase: murI (VC184_06510).
  L-Proline <=> D-Proline (R01255, EC 5.1.1.4). Catalysed by proline racemase: VC184_15425.
  LL-2,6-Diaminoheptanedioate <=> meso-2,6-Diaminoheptanedioate (R02735, EC 5.1.1.7). Catalysed by diaminopimelate epimerase: dapF (VC184_04845).
  meso-2,6-Diaminoheptanedioate => L-Lysine. meso-2,6-Diaminoheptanedioate <=> L-Lysine + CO2 (R00451, EC 4.1.1.20). Catalysed by diaminopimelate decarboxylase: lysA (VC184_11195).
